Cellular respiration > tricarboxylic acid cycle > succinate dehydrogenase complex > assembly > assembly factor (SDHAF4)
Lactuca sativa, MapMan bin assignment (PLAZA 5.0)

Identifier: 2.3.6.2.2
Parent bin: Cellular respiration > tricarboxylic acid cycle > succinate dehydrogenase complex > assembly

Genes assigned to this bin (1):
- Lsat_1_v5_gn_9_58181
